Cellulose biosynthesis

Organism: Nymphaea colorata
Source: Plant Reactome R-NCO-1119314; GO: cellulose biosynthetic process (GO:0030244)

Inferred computationally, by protein orthology, from the curated rice pathway; names of forms and residue numbers follow that pathway's proteins.

Part of: Carbohydrate metabolism

Steps:

Reaction 1: Cellulose synthase (UDP-forming)
Inputs: UDP-Glc [cytosol] + (1,4-beta-D-glucan) [plant-type cell wall]
Outputs: UDP [cytosol] + (1,4-beta-D-glucan) [plant-type cell wall]
Catalyst: cellulose synthase [plasma membrane], cellulose synthase (UDP-forming) activity (EC 2.4.1.12)
Where:
  UDP-Glc = UDP-alpha-D-glucose(2-)
  cellulose synthase = any of NC6G0253890, NC1G0104750, NC12G0185390, Homologues of CSLD5 - cellulose synthase-like protein D5 (LOC_OS06G22980.1), NC13G0028480, NC4G0137720, NC5G0158920, Homologues of CESA8 - cellulose synthase A8 (LOC_OS07G10770.1)
  Homologues of CSLD5 - cellulose synthase-like protein D5 (LOC_OS06G22980.1) = any of NC4G0238330, NC12G0186450, NC12G0186420
  Homologues of CESA8 - cellulose synthase A8 (LOC_OS07G10770.1) = any of NC6G0155970, NC1G0103570

Members (11): NC12G0185390, NC12G0186420, NC12G0186450, NC13G0028480, NC1G0103570, NC1G0104750, NC4G0137720, NC4G0238330, NC5G0158920, NC6G0155970, NC6G0253890